Menaquinone biosynthesis in Arsenicicoccus cauae

Class: Quinol/quinone metabolism. Proteins placed by automatic annotation (unreviewed entries).

Sub-pathway: menaquinol from 1,4-dihydroxy-2-naphthoate
Step 1 of 2: 1,4-dihydroxy-2-naphthoate polyprenyltransferase (EC 2.5.1.74). Genes: menA (GGG17_14960, A0A6I3ITH8)
  an all-trans-polyprenyl diphosphate + 1,4-dihydroxy-2-naphthoate + H(+) = a 2-demethylmenaquinol + CO2 + diphosphate [RHEA:26478]
Step 2 of 2: demethylmenaquinone methyltransferase (EC 2.1.1.163). Genes: menG (GGG17_14110, A0A6I3IN51)
  a 2-demethylmenaquinol + S-adenosyl-L-methionine = a menaquinol + S-adenosyl-L-homocysteine + H(+) [RHEA:42640]

Not placed at a step:
Member: o-succinylbenzoate synthase (EC 4.2.1.113). Genes: menC (GGG17_14085, A0A6I3IT32)
  (1R,6R)-6-hydroxy-2-succinyl-cyclohexa-2,4-diene-1-carboxylate = 2-succinylbenzoate + H2O [RHEA:10196]
Member: 2-succinyl-5-enolpyruvyl-6-hydroxy-3-cyclohexene-1-carboxylic-acid synthase (EC 2.2.1.9). Genes: menD (GGG17_14090, A0A6I3IXV6)
  isochorismate + 2-oxoglutarate + H(+) = 5-enolpyruvoyl-6-hydroxy-2-succinyl-cyclohex-3-ene-1-carboxylate + CO2 [RHEA:25593]
Member: 1,4-dihydroxy-2-naphthoyl-CoA synthase (EC 4.1.3.36). Genes: menB (GGG17_14070, A0A6I3IH61)
  2-succinylbenzoyl-CoA + H(+) = 1,4-dihydroxy-2-naphthoyl-CoA + H2O [RHEA:26562]
